Vesicle trafficking > post-Golgi trafficking > target membrane fusion > membrane fusion complexes > Qa-type SNARE components > SYP8-group component
Lonicera japonica, MapMan bin assignment (PLAZA 5.0)

Identifier: 22.3.5.1.1.5
Parent bin: Vesicle trafficking > post-Golgi trafficking > target membrane fusion > membrane fusion complexes > Qa-type SNARE components

Genes assigned to this bin (4):
- Lj1A432T27
- Lj1C433T7
- Lj1C435T9
- Lj1C949T1
